Organism: Nocardia tenerifensis. Proteins placed by automatic annotation (unreviewed entries).

Sub-pathway: chorismate from D-erythrose 4-phosphate and phosphoenolpyruvate
Step 1 of 7: 3-deoxy-7-phosphoheptulonate synthase (EC 2.5.1.54). Genes: DFR70_107151 (A0A318K0Z6), DFR70_103551 (A0A318K4N7), DFR70_107140 (A0A318KKX9)
  D-erythrose 4-phosphate + phosphoenolpyruvate + H2O = 7-phospho-2-dehydro-3-deoxy-D-arabino-heptonate + phosphate [RHEA:14717]
Step 2 of 7: 3-dehydroquinate synthase (EC 4.2.3.4). Genes: aroB (DFR70_11685, A0A318JQ62)
  7-phospho-2-dehydro-3-deoxy-D-arabino-heptonate = 3-dehydroquinate + phosphate [RHEA:21968]
Step 3 of 7: 3-dehydroquinate dehydratase (EC 4.2.1.10). Genes: aroQ (DFR70_104527, A0A318KFX3)
  3-dehydroquinate = 3-dehydroshikimate + H2O [RHEA:21096]
Step 4 of 7: shikimate dehydrogenase (NADP(+)) (EC 1.1.1.25). Genes: DFR70_11682 (A0A318JUK3)
  shikimate + NADP(+) = 3-dehydroshikimate + NADPH + H(+) [RHEA:17737]
Step 6 of 7: 3-phosphoshikimate 1-carboxyvinyltransferase (EC 2.5.1.19). Genes: aroA (DFR70_102693, A0A318KKR0)
  3-phosphoshikimate + phosphoenolpyruvate = 5-O-(1-carboxyvinyl)-3-phosphoshikimate + phosphate [RHEA:21256]
Step 7 of 7: chorismate synthase (EC 4.2.3.5). Genes: aroC (DFR70_11688, A0A318JQF2)
  5-O-(1-carboxyvinyl)-3-phosphoshikimate = chorismate + phosphate [RHEA:21020]

Pathway: chorismate biosynthesis (metabolic intermediate biosynthesis) in Nocardia tenerifensis.
